Coenzyme metabolism > FMN/FAD biosynthesis > ribitol kinase
Calamus simplicifolius, MapMan bin assignment (PLAZA 5.0)

Identifier: 7.10.1
Parent bin: Coenzyme metabolism > FMN/FAD biosynthesis

Genes assigned to this bin (1):
- CALSI_Maker00035661
